Regulon: Bradi3g22040 targets
Species: Brachypodium distachyon
Database: PlantRegMap
Method: promoter scan with the factor's binding motif, no further support

Genes with the motif in their promoter (800):
Bradi3g41875, Bradi1g19890, Bradi3g05500, Bradi3g40096, Bradi2g04040, Bradi2g25010, Bradi2g12943, Bradi1g49330, Bradi3g14490, Bradi1g02517, Bradi1g53391, Bradi5g26850, Bradi4g23314, Bradi2g05832, Bradi3g11512, Bradi1g35760, Bradi5g00961, Bradi1g66970, Bradi1g17098, Bradi2g09470, Bradi3g53740, Bradi3g09710, Bradi3g47605, Bradi4g05386, Bradi2g42006,
Bradi3g28130, Bradi1g59700, Bradi2g06340, Bradi3g53970, Bradi1g33290, Bradi1g67570, Bradi4g23622, Bradi5g16650, Bradi4g38682, Bradi4g28182, Bradi3g33490, Bradi1g34640, Bradi1g65870, Bradi1g22560, Bradi1g13250, Bradi1g21110, Bradi2g62490, Bradi2g38978, Bradi4g21436, Bradi1g45861, Bradi3g51680, Bradi2g07303, Bradi5g15510, Bradi2g45983, Bradi2g04900,
Bradi1g47581, Bradi5g26855, Bradi5g08990, Bradi2g06135, Bradi1g52735, Bradi1g06050, Bradi4g37267, Bradi3g36675, Bradi1g69300, Bradi4g29530, Bradi3g58190, Bradi4g28170, Bradi3g33940, Bradi2g11286, Bradi3g57600, Bradi3g36402, Bradi2g12160, Bradi1g01030, Bradi1g61470, Bradi1g74270, Bradi4g02150, Bradi1g19310, Bradi3g03870, Bradi3g56030, Bradi4g25860,
Bradi4g23180, Bradi2g34120, Bradi4g04493, Bradi4g13665, Bradi1g18428, Bradi3g18275, Bradi2g22680, Bradi2g37610, Bradi1g69044, Bradi1g63003, Bradi4g24490, Bradi2g15410, Bradi3g01110, Bradi3g44000, Bradi3g11930, Bradi1g26912, Bradi1g16230, Bradi1g01250, Bradi4g22610, Bradi1g28960, Bradi3g30070, Bradi1g46330, Bradi4g38800, Bradi2g08810, Bradi1g27010,
Bradi3g38480, Bradi1g24402, Bradi3g50200, Bradi2g52270, Bradi3g37145, Bradi4g09417, Bradi3g08960, Bradi1g13340, Bradi3g20450, Bradi4g04720, Bradi3g05800, Bradi4g36190, Bradi2g28095, Bradi4g17583, Bradi1g07760, Bradi1g25297, Bradi4g34120, Bradi2g07710, Bradi3g23290, Bradi2g55780, Bradi2g21837, Bradi3g33112, Bradi2g03130, Bradi1g52500, Bradi4g16901,
Bradi2g03985, Bradi2g26170, Bradi1g77850, Bradi2g48422, Bradi4g18820, Bradi2g47810, Bradi5g23651, Bradi4g34070, Bradi3g42110, Bradi1g72640, Bradi2g58470, Bradi1g43680, Bradi2g51990, Bradi3g60956, Bradi1g63071, Bradi1g06235, Bradi3g07275, Bradi1g44190, Bradi4g21561, Bradi2g44987, Bradi4g41377, Bradi3g09702, Bradi4g16183, Bradi4g40010, Bradi1g26550,
Bradi4g35100, Bradi1g64580, Bradi5g21130, Bradi1g48460, Bradi1g63610, Bradi2g09876, Bradi1g58160, Bradi1g72990, Bradi1g54800, Bradi3g43400, Bradi4g04508, Bradi1g73100, Bradi3g05091, Bradi4g44510, Bradi4g11523, Bradi1g01172, Bradi3g13260, Bradi1g70705, Bradi1g75770, Bradi4g07370, Bradi5g02815, Bradi2g17059, Bradi2g57210, Bradi1g33150, Bradi2g37961,
Bradi5g11876, Bradi4g14850, Bradi2g25070, Bradi3g22370, Bradi1g03120, Bradi1g47582, Bradi5g20323, Bradi3g27917, Bradi3g40140, Bradi2g37902, Bradi3g38470, Bradi3g01850, Bradi1g03840, Bradi1g05500, Bradi1g55041, Bradi4g31645, Bradi2g12150, Bradi1g49786, Bradi2g02868, Bradi4g23550, Bradi1g46543, Bradi2g51500, Bradi3g58067, Bradi1g44870, Bradi1g45732,
Bradi2g33545, Bradi1g50962, Bradi2g33640, Bradi1g04830, Bradi3g19473, Bradi2g47867, Bradi1g38250, Bradi3g02220, Bradi3g11016, Bradi5g07360, Bradi1g71150, Bradi1g68060, Bradi2g55217, Bradi3g31090, Bradi4g42490, Bradi1g02645, Bradi5g09076, Bradi4g40375, Bradi1g40985, Bradi1g21900, Bradi3g45180, Bradi1g42365, Bradi4g22707, Bradi5g06632, Bradi4g44681,
Bradi4g26150, Bradi1g29611, Bradi4g20900, Bradi5g13230, Bradi1g65400, Bradi2g58170, Bradi3g11520, Bradi4g03293, Bradi4g09832, Bradi1g62855, Bradi3g18930, Bradi3g37047, Bradi1g48375, Bradi1g57292, Bradi2g07560, Bradi5g09714, Bradi3g36670, Bradi1g29485, Bradi4g29320, Bradi3g09550, Bradi4g24060, Bradi1g09270, Bradi2g01827, Bradi2g41680, Bradi1g19777,
Bradi2g12400, Bradi5g10670, Bradi1g60840, Bradi3g57610, Bradi1g05980, Bradi1g67310, Bradi3g01620, Bradi3g41284, Bradi1g51830, Bradi3g11180, Bradi1g13140, Bradi5g22100, Bradi2g58987, Bradi4g36780, Bradi4g11614, Bradi3g60941, Bradi2g16261, Bradi3g39750, Bradi1g03610, Bradi3g47784, Bradi4g36740, Bradi1g77510, Bradi4g32300, Bradi1g24860, Bradi1g76195,
Bradi1g71360, Bradi4g37210, Bradi4g07060, Bradi1g43000, Bradi3g03607, Bradi3g39695, Bradi5g13737, Bradi3g13150, Bradi1g29200, Bradi2g08527, Bradi3g47770, Bradi4g04236, Bradi5g25983, Bradi2g07730, Bradi2g31796, Bradi3g41320, Bradi1g29167, Bradi5g15500, Bradi4g24600, Bradi1g16490, Bradi3g35990, Bradi2g07790, Bradi2g55430, Bradi2g56607, Bradi2g26121,
Bradi2g18410, Bradi3g55730, Bradi5g26500, Bradi5g13727, Bradi3g29087, Bradi3g17718, Bradi5g03264, Bradi5g01230, Bradi4g31367, Bradi3g16440, Bradi1g30809, Bradi1g01170, Bradi4g45190, Bradi3g26990, Bradi1g12140, Bradi5g16160, Bradi2g62990, Bradi3g34732, Bradi4g09540, Bradi1g38687, Bradi2g21170, Bradi4g14640, Bradi3g55710, Bradi4g11720, Bradi3g06095,
Bradi2g60230, Bradi3g17519, Bradi5g24680, Bradi3g21360, Bradi1g10447, Bradi1g52120, Bradi2g07590, Bradi2g35950, Bradi1g70220, Bradi3g07040, Bradi4g43823, Bradi2g62596, Bradi3g11028, Bradi4g44336, Bradi4g17308, Bradi1g03700, Bradi3g32036, Bradi2g19470, Bradi1g42410, Bradi4g10525, Bradi1g01930, Bradi3g04705, Bradi1g19720, Bradi2g07470, Bradi1g02640,
Bradi2g03108, Bradi4g42083, Bradi1g34190, Bradi5g21215, Bradi3g59020, Bradi1g25100, Bradi5g05210, Bradi4g12180, Bradi1g66950, Bradi1g22250, Bradi3g15075, Bradi2g36073, Bradi4g39302, Bradi1g00654, Bradi1g34225, Bradi3g40210, Bradi3g14670, Bradi1g57505, Bradi3g47265, Bradi4g13200, Bradi4g33710, Bradi3g14221, Bradi4g36730, Bradi3g21287, Bradi1g50660,
Bradi2g46700, Bradi1g34461, Bradi1g69510, Bradi1g23250, Bradi1g63605, Bradi2g25250, Bradi5g03140, Bradi1g16195, Bradi2g59124, Bradi4g07847, Bradi1g44820, Bradi3g37290, Bradi2g06130, Bradi1g75190, Bradi1g42876, Bradi3g55700, Bradi3g33728, Bradi4g29210, Bradi3g27541, Bradi3g00697, Bradi2g57027, Bradi2g38970, Bradi2g14250, Bradi1g78976, Bradi2g58917,
Bradi2g11610, Bradi3g45427, Bradi4g40490, Bradi1g65876, Bradi3g32040, Bradi4g18363, Bradi5g03190, Bradi3g52110, Bradi1g18140, Bradi2g58013, Bradi4g23367, Bradi4g44360, Bradi4g02930, Bradi4g23340, Bradi1g07133, Bradi5g16655, Bradi3g30580, Bradi1g65433, Bradi3g48850, Bradi4g16010, Bradi3g00857, Bradi1g66205, Bradi1g57297, Bradi4g07167, Bradi3g16720,
Bradi4g08490, Bradi2g06360, Bradi4g08560, Bradi1g42257, Bradi4g05897, Bradi1g20040, Bradi2g13645, Bradi2g50895, Bradi2g25677, Bradi5g23964, Bradi5g25021, Bradi2g11942, Bradi4g29440, Bradi1g20310, Bradi3g08164, Bradi4g07050, Bradi5g20300, Bradi2g04230, Bradi3g51392, Bradi1g03827, Bradi3g27825, Bradi1g12860, Bradi2g09874, Bradi3g28120, Bradi4g29500,
Bradi4g00340, Bradi2g03597, Bradi5g03174, Bradi1g12630, Bradi4g28962, Bradi4g23031, Bradi1g35805, Bradi3g15380, Bradi4g38140, Bradi3g23220, Bradi2g50125, Bradi1g78775, Bradi3g38560, Bradi4g11710, Bradi3g48281, Bradi1g43260, Bradi3g21990, Bradi1g59310, Bradi3g34616, Bradi1g08410, Bradi4g24650, Bradi1g71800, Bradi4g25441, Bradi2g02628, Bradi2g05777,
Bradi2g24840, Bradi3g38702, Bradi2g45830, Bradi2g06490, Bradi4g38030, Bradi3g52190, Bradi1g64210, Bradi4g31310, Bradi2g54830, Bradi1g20423, Bradi1g30400, Bradi1g64978, Bradi3g52447, Bradi1g57480, Bradi3g28309, Bradi1g05110, Bradi1g67975, Bradi2g37230, Bradi5g20490, Bradi4g33550, Bradi2g07497, Bradi3g51040, Bradi2g32250, Bradi4g42037, Bradi2g14740,
Bradi1g42031, Bradi2g27097, Bradi3g35100, Bradi2g33930, Bradi3g33730, Bradi1g42556, Bradi4g16480, Bradi3g47390, Bradi3g53560, Bradi4g12809, Bradi5g12442, Bradi3g18830, Bradi2g62470, Bradi4g44678, Bradi4g13327, Bradi2g61000, Bradi1g24770, Bradi3g04900, Bradi3g04026, Bradi4g25856, Bradi4g04105, Bradi5g07901, Bradi2g18480, Bradi3g11990, Bradi4g24431,
Bradi2g62237, Bradi5g09470, Bradi5g23720, Bradi1g26217, Bradi3g57770, Bradi3g32931, Bradi4g12883, Bradi3g29950, Bradi2g31967, Bradi2g37180, Bradi3g09520, Bradi2g03610, Bradi1g58592, Bradi1g78772, Bradi4g01130, Bradi3g06160, Bradi4g31373, Bradi1g49950, Bradi2g26870, Bradi1g20000, Bradi3g44370, Bradi1g01130, Bradi1g15711, Bradi2g44854, Bradi1g14550,
Bradi3g40460, Bradi3g38260, Bradi5g07750, Bradi1g27275, Bradi3g06080, Bradi1g36172, Bradi3g53520, Bradi3g37920, Bradi5g24200, Bradi3g07070, Bradi4g28150, Bradi1g45535, Bradi2g57790, Bradi1g68367, Bradi4g01526, Bradi4g29520, Bradi1g14553, Bradi1g59990, Bradi4g09253, Bradi4g02553, Bradi1g47170, Bradi5g08880, Bradi1g09310, Bradi2g41675, Bradi1g68620,
Bradi3g53334, Bradi2g58820, Bradi4g07637, Bradi2g38938, Bradi2g36173, Bradi2g22490, Bradi2g44250, Bradi3g06500, Bradi1g36340, Bradi1g41947, Bradi1g45630, Bradi1g64652, Bradi3g18840, Bradi1g10680, Bradi3g40596, Bradi2g55240, Bradi2g43746, Bradi2g24810, Bradi2g35125, Bradi1g46547, Bradi1g32671, Bradi2g51490, Bradi4g15200, Bradi3g09017, Bradi1g70700,
Bradi4g43590, Bradi4g42817, Bradi3g22340, Bradi3g17400, Bradi2g34580, Bradi5g26270, Bradi2g52130, Bradi1g75707, Bradi4g06942, Bradi2g59850, Bradi4g40710, Bradi5g12165, Bradi5g25810, Bradi1g25095, Bradi5g16660, Bradi4g28165, Bradi1g18890, Bradi3g35000, Bradi1g56620, Bradi1g30323, Bradi4g36077, Bradi3g55440, Bradi5g26100, Bradi2g03015, Bradi2g48150,
Bradi1g12410, Bradi2g45437, Bradi1g50130, Bradi4g13060, Bradi1g37826, Bradi3g48870, Bradi5g02214, Bradi2g34156, Bradi3g10380, Bradi1g48041, Bradi2g41741, Bradi3g02800, Bradi1g02820, Bradi1g35620, Bradi1g05116, Bradi4g00980, Bradi1g70540, Bradi1g03605, Bradi1g78020, Bradi4g14692, Bradi4g21611, Bradi1g52704, Bradi1g21420, Bradi3g29104, Bradi3g17960,
Bradi4g40400, Bradi4g24967, Bradi3g28076, Bradi4g00996, Bradi3g49747, Bradi5g12530, Bradi4g44200, Bradi3g43677, Bradi1g38916, Bradi2g00530, Bradi2g08730, Bradi4g42500, Bradi5g08707, Bradi3g10593, Bradi1g05208, Bradi1g77590, Bradi3g06140, Bradi2g17899, Bradi2g44170, Bradi3g41495, Bradi3g23235, Bradi3g35630, Bradi1g68469, Bradi3g44950, Bradi3g18546,
Bradi2g02203, Bradi3g05115, Bradi4g22137, Bradi4g45200, Bradi1g12377, Bradi1g06030, Bradi4g34400, Bradi3g19044, Bradi4g18013, Bradi1g43220, Bradi4g08085, Bradi4g02710, Bradi3g50180, Bradi3g17200, Bradi5g24610, Bradi4g09437, Bradi3g05820, Bradi3g11024, Bradi2g46665, Bradi1g31971, Bradi2g05487, Bradi1g21610, Bradi4g37360, Bradi3g29645, Bradi2g25160,
Bradi1g06421, Bradi3g51050, Bradi2g18471, Bradi1g05983, Bradi1g11573, Bradi3g38580, Bradi4g19130, Bradi1g02540, Bradi3g53341, Bradi5g10867, Bradi5g18290, Bradi5g17540, Bradi2g13580, Bradi2g59400, Bradi3g36260, Bradi5g17075, Bradi2g14353, Bradi3g19724, Bradi4g02090, Bradi2g43100, Bradi2g26680, Bradi4g11880, Bradi4g26877, Bradi1g73870, Bradi4g43346,
Bradi1g04286, Bradi5g01485, Bradi1g00931, Bradi2g16550, Bradi4g35720, Bradi2g00620, Bradi2g18491, Bradi1g34230, Bradi3g59177, Bradi1g18360, Bradi4g23227, Bradi4g34056, Bradi1g51520, Bradi1g07830, Bradi3g31913, Bradi1g04860, Bradi1g38577, Bradi2g02230, Bradi2g11020, Bradi1g53330, Bradi2g00456, Bradi3g39360, Bradi1g02560, Bradi2g23250, Bradi4g00335,
Bradi3g13494, Bradi1g05306, Bradi1g09220, Bradi3g39800, Bradi3g23340, Bradi4g23696, Bradi3g54557, Bradi3g55860, Bradi4g08741, Bradi2g16170, Bradi1g72920, Bradi2g43050, Bradi4g06910, Bradi1g14983, Bradi5g24825, Bradi2g46010, Bradi4g33467, Bradi4g39790, Bradi3g02570, Bradi2g12980, Bradi2g07543, Bradi4g16253, Bradi4g24120, Bradi1g76090, Bradi3g59577,
Bradi3g25996, Bradi1g66210, Bradi2g25533, Bradi2g14835, Bradi2g25745, Bradi2g02297, Bradi1g57155, Bradi4g27620, Bradi2g36937, Bradi4g33886, Bradi1g64060, Bradi3g40343, Bradi2g12080, Bradi1g76340, Bradi4g29887, Bradi1g60570, Bradi2g11807, Bradi4g05370, Bradi3g08850, Bradi3g20660, Bradi4g00350, Bradi3g07244, Bradi3g34810, Bradi3g06817, Bradi2g12810
